Chromatin organisation > histone chaperone activities > HIRA histone chaperone complex > component CABIN1
Zea mays, MapMan bin assignment (MapMan store resource 537)

Identifier: 12.2.3.3
Parent bin: Chromatin organisation > histone chaperone activities > HIRA histone chaperone complex

Genes assigned to this bin (1):
- Zm00001d033533
